N(7)-methylguanine-tRNA biosynthesis in Rivihabitans pingtungensis

Class: tRNA modification. Proteins placed by automatic annotation (unreviewed entries).

Member: tRNA (guanine(46)-N(7))-methyltransferase (EC 2.1.1.33). Genes: trmB (DFR34_102121, A0A318KXJ6)
  guanosine(46) in tRNA + S-adenosyl-L-methionine = N(7)-methylguanosine(46) in tRNA + S-adenosyl-L-homocysteine [RHEA:42708]
